Entner-Doudoroff pathway in SAR202 cluster bacterium JH1073

Genome GCA_029593915.1 (Chloroflexota); 1 of 1 orthologous groups present.

- Eda, 2-keto-3-deoxy-6-phosphogluconate aldolase (COG0800; EC 4.1.2.14): GKO48_00555 (WFG38157.1, 225 aa)
  2-dehydro-3-deoxy-6-phospho-D-gluconate = D-glyceraldehyde 3-phosphate + pyruvate
